L-threonine biosynthesis in Scytonema hofmannii PCC 7110

Class: Amino-acid biosynthesis. Proteins placed by automatic annotation (unreviewed entries).

Sub-pathway: L-threonine from L-aspartate
Step 1 of 5: aspartate kinase (EC 2.7.2.4). Genes: WA1_46075 (A0A139WX48)
  L-aspartate + ATP = 4-phospho-L-aspartate + ADP [RHEA:23776]
Step 2 of 5: aspartate-semialdehyde dehydrogenase (EC 1.2.1.11). Genes: asd (WA1_31050, A0A139X3F3)
  L-aspartate 4-semialdehyde + phosphate + NADP(+) = 4-phospho-L-aspartate + NADPH + H(+) [RHEA:24284]
Step 3 of 5: homoserine dehydrogenase (EC 1.1.1.3). Genes: WA1_12765 (A0A139XE95)
  L-homoserine + NADP(+) = L-aspartate 4-semialdehyde + NADPH + H(+) [RHEA:15761]
Step 4 of 5: homoserine kinase (EC 2.7.1.39). Genes: thrB (WA1_21850, A0A139X9I6)
  L-homoserine + ATP = O-phospho-L-homoserine + ADP + H(+) [RHEA:13985]
Step 5 of 5: threonine synthase (EC 4.2.3.1). Genes: WA1_38480 (A0A139X0T4)
  O-phospho-L-homoserine + H2O = L-threonine + phosphate [RHEA:10840]
